Isoleucine, leucine, valine biosynthesis in Nitrospira defluvii

Genome GCA_000196815.1 (Other_Bacteria); 9 of 11 orthologous groups present.

- IlvB, Acetolactate synthase large subunit (COG0028; EC 2.2.1.6): NIDE0733 (CBK40501.1, 192 aa), NIDE0997 (CBK40759.1, 592 aa), NIDE2332 (CBK42045.1, 612 aa), NIDE2902 (CBK42602.1, 375 aa)
  2 pyruvate + H(+) = (2S)-2-acetolactate + CO2
- IlvH, Acetolactate synthase small subunit (COG0440; EC 2.2.1.6): NIDE0998 (CBK40760.1, 172 aa)
  2 pyruvate + H(+) = (2S)-2-acetolactate + CO2
- IlvC, Ketol-acid reductoisomerase (COG0059; EC 1.1.1.86): NIDE0999 (CBK40761.1, 337 aa)
  (1) (2R)-2,3-dihydroxy-3-methylbutanoate + NADP(+) = (2S)-2-acetolactate + NADPH + H(+). (2) (2R,3R)-2,3-dihydroxy-3-methylpentanoate + NADP(+) = (S)-2-ethyl-2-hydroxy-3-oxobutanoate + NADPH + H(+)
- IlvD, Dihydroxyacid dehydratase (COG0129; EC 4.2.1.9): NIDE3406 (CBK43092.1, 557 aa)
  (2R)-2,3-dihydroxy-3-methylbutanoate = 3-methyl-2-oxobutanoate + H2O
- LeuA, Isopropylmalate synthase (COG0119; EC 2.3.3.13): NIDE1002 (CBK40764.1, 515 aa), NIDE3123 (CBK42817.1, 315 aa), NIDE4110 (CBK43779.1, 529 aa)
  3-methyl-2-oxobutanoate + acetyl-CoA + H2O = (2S)-2-isopropylmalate + CoA + H(+)
- LeuC, 3-isopropylmalate dehydratase large subunit (COG0065; EC 4.2.1.33): NIDE4347 (CBK44007.1, 467 aa)
  (2R,3S)-3-isopropylmalate = (2S)-2-isopropylmalate
- LeuD, 3-isopropylmalate dehydratase small subunit (COG0066; EC 4.2.1.33): NIDE4348 (CBK44008.1, 206 aa)
  (2R,3S)-3-isopropylmalate = (2S)-2-isopropylmalate
- IlvE, Branched-chain amino acid aminotransferase (COG0115; EC 2.6.1.42): NIDE1103 (CBK40862.1, 304 aa), NIDE3737 (CBK43415.1, 293 aa), NIDE4136 (CBK43804.1, 279 aa)
  L-leucine + 2-oxoglutarate = 4-methyl-2-oxopentanoate + L-glutamate
- AspB, Alanine aminotransferase (COG0436; EC 2.6.1.2): NIDE0503 (CBK40278.1, 391 aa), NIDE2330 (CBK42043.1, 378 aa), NIDE2567 (CBK42276.1, 397 aa), NIDE4115 (CBK43784.1, 398 aa), NIDE4355 (CBK44015.1, 384 aa)
  L-alanine + 2-oxoglutarate = pyruvate + L-glutamate
Not found in this genome: IlvA (COG1171), TyrB (COG1448)
